Transferases: transferring alkyl or aryl groups, other than methyl groups (EC 2.5) in the metabolic network seed_Seed169963_1 of Listeria monocytogenes serovar 1/2a (strain ATCC BAA-679 / EGD-e)

- porphobilinogen:(4-[2-carboxyethyl]-3-[carboxymethyl]pyrrol-2-yl)methyltransferase (hydrolysing) (rxn00060): 4 porphobilinogen + H2O => hydroxymethylbilane + 4 NH4(+) [cytoplasm]. Genes: peg.1548. EC 2.5.1.61
- Phosphoenolpyruvate:3-phosphoshikimate 5-O-(1-carboxyvinyl)-transferase (rxn02476): 3-phosphoshikimate + phosphoenolpyruvate <=> 5-O-(1-carboxyvinyl)-3-phosphoshikimate + phosphate [cytoplasm]. Genes: peg.1914. EC 2.5.1.19
- O4-succinyl-L-homoserine:hydrogen sulfide S-(3-amino-3-carboxypropyl)transferase (rxn05957): L-homocysteine + succinate <=> hydrogen sulfide + O-succinyl-L-homoserine [cytoplasm]. Genes: peg.590. EC 2.5.1.48
- O-Succinyl-L-homoserine succinate-lyase (deaminating; 2-oxobutanoate-forming) (rxn00740): O-succinyl-L-homoserine + H2O => 2-oxobutanoate + H(+) + succinate + NH4(+) [cytoplasm]. Genes: peg.1672. EC 2.5.1.48
- R05611 (rxn12008): all-trans-heptaprenyl diphosphate + isopentenyl diphosphate => diphosphate + all-trans-octaprenyl diphosphate [cytoplasm]. EC 2.5.1.-
- R06858 (rxn04673): 1,4-dihydroxy-2-naphthoate + phytyl diphosphate => diphosphate + CO2 + demethylphylloquinone [cytoplasm]. Genes: peg.1669. EC 2.5.1.-
- O-Acetyl-L-homoserine succinate-lyase (adding cysteine) (rxn02302): D-cystathionine + H(+) + acetate <=> O-acetyl-L-homoserine + L-cysteine [cytoplasm]. Genes: peg.1672. EC 2.5.1.48
- 2-amino-4-hydroxy-6-hydroxymethyl-7,8-dihydropteridine:4-aminobenzoate 2-amino-4-hydroxydihydropteridine-6-methenyltransferase (rxn02200): 4-aminobenzoate + 6-hydroxymethyl-7,8-dihydropterin <=> 7,8-dihydropteroate + H2O [cytoplasm]. Genes: peg.222. EC 2.5.1.15
- geranylgeranyl-diphosphate:isopentenyl-diphosphate transtransferase (rxn05287): (2E,6E,10E)-geranylgeranyl diphosphate + isopentenyl diphosphate => diphosphate + (2E,6E,10E,14E)-geranylfarnesyl diphosphate [cytoplasm]. Genes: (peg.1921 and peg.1923) or (peg.2630 and peg.2631). EC 2.5.1.81
- R05612 (rxn03891): all-trans-hexaprenyl diphosphate + isopentenyl diphosphate => diphosphate + all-trans-heptaprenyl diphosphate [cytoplasm]. Genes: (peg.1921 and peg.1923) or (peg.2630 and peg.2631). EC 2.5.1.30
- R05613 (rxn03892): (2E,6E,10E,14E)-geranylfarnesyl diphosphate + isopentenyl diphosphate => diphosphate + all-trans-hexaprenyl diphosphate [cytoplasm]. Genes: (peg.1921 and peg.1923) or (peg.2630 and peg.2631). EC 2.5.1.-, 2.5.1.33
- R02508 (rxn01816): D-cystathionine + H(+) + succinate <=> L-cysteine + O-succinyl-L-homoserine [cytoplasm]. Genes: peg.1672. EC 2.5.1.48
- 2-amino-4-hydroxy-6-hydroxymethyl-7,8-dihydropteridine-diphosphate:4-aminobenzoate 2-amino-4-hydroxydihydropteridine-6-methenyltransferase (rxn02201): 4-aminobenzoate + (7,8-dihydropterin-6-yl)methyl diphosphate => diphosphate + 7,8-dihydropteroate [cytoplasm]. Genes: peg.222. EC 2.5.1.15
- O-acetyl-L-homoserine:hydrogen sulfide S-(3-amino-3-carboxypropyl)transferase (rxn00952): hydrogen sulfide + O-acetyl-L-homoserine => L-homocysteine + acetate [cytoplasm]. Genes: peg.590. EC 2.5.1.49
- O3-acetyl-L-serine:thiosulfate 2-amino-2-carboxyethyltransferase (reducing, L-cysteine-forming) (rxn05733): thiosulfate + O-acetyl-L-serine + Thioredoxin <=> acetate + sulfite + trdox + L-cysteine [cytoplasm]. Genes: peg.221. EC 2.5.1.47, 2.5.1.49
- 2-methyl-4-amino-5-hydroxymethylpyrimidine-diphosphate:4-methyl-5-(2-phosphoethyl)-thiazole 2-methyl-4-aminopyridine-5-methenyltransferase (rxn02305): 4-amino-2-methyl-5-(diphosphooxymethyl)pyrimidine + H(+) + 4-methyl-5-(2-phosphooxyethyl)-thiazole <=> diphosphate + thiamine phosphate [cytoplasm]. Genes: peg.315. EC 2.5.1.3
- S-adenosylmethioninamine:putrescine 3-aminopropyltransferase (rxn01406): S-methyl-5'-thioadenosine + spermidine + H(+) <=> S-adenosyl 3-(methylsulfanyl)propylamine + putrescine [cytoplasm]. EC 2.5.1.16
- (2E,6E)-farnesyl-diphosphate:isopentenyl-diphosphate cistransferase (adding 8 isopentenyl units) (rxn04308): (2Z,6E,10E)-geranylgeranyl diphosphate + 7 isopentenyl diphosphate => 7 diphosphate + di-trans,octa-cis-undecaprenyl diphosphate [cytoplasm]. Genes: peg.1307. EC 2.5.1.31
- glycerone phosphate:iminosuccinate alkyltransferase (cyclizing) (rxn02988): Iminoaspartate + dihydroxyacetone phosphate => H(+) + quinolinate + phosphate + 2 H2O [cytoplasm]. Genes: peg.2016. EC 2.5.1.72
- Heme O synthase, mitochondrial (rxn08707): diphosphate + Fe(II)-heme o <=> (2E,6E)-farnesyl diphosphate + heme b + 2 H(+) + H2O [cytoplasm]. Genes: peg.2048. EC 2.5.1.141
- ATP:cob(I)alamin Co-beta-adenosyltransferase (rxn08194): adenosylcob(III)alamin + triphosphate <=> Cbl + ATP + H(+) [cytoplasm]. Genes: peg.1156 or peg.1201. EC 2.5.1.17
- Phosphoenolpyruvate:UDP-N-acetyl-D-glucosamine 1-carboxyvinyl-transferase (rxn00461): UDP-N-acetyl-alpha-D-glucosamine + phosphoenolpyruvate <=> UDP-N-acetyl-3-O-(1-carboxyvinyl)-alpha-D-glucosamine + phosphate [cytoplasm]. Genes: peg.2516 or peg.2542. EC 2.5.1.7
- ATP:cob(I)yrinic acid-a,c-diamide Cobeta-adenosyltransferase (rxn03535): ATP + Cob(I)yrinate diamide + H(+) <=> adenosylcob(III)yrinate a,c-diamide + triphosphate [cytoplasm]. Genes: peg.1156 or peg.1201. EC 2.5.1.17
- trans,trans-Farnesyl-diphosphate:isopentenyl-diphosphate farnesyltranstransferase (rxn01486): (2E,6E)-farnesyl diphosphate + isopentenyl diphosphate => diphosphate + (2E,6E,10E)-geranylgeranyl diphosphate [cytoplasm]. Genes: (peg.1921 and peg.1923) or (peg.2630 and peg.2631). EC 2.5.1.29
- ATP:L-methionine S-adenosyltransferase (rxn00126): ATP + L-methionine + H2O => diphosphate + S-adenosyl-L-methionine + phosphate [cytoplasm]. Genes: peg.1656. EC 2.5.1.6
- ATP:cobinamide Cobeta-adenosyltransferase (rxn05029): adenosylcob(III)inamide + triphosphate <=> ATP + Cobinamide + H(+) [cytoplasm]. Genes: peg.1156 or peg.1201. EC 2.5.1.17
- 5-amino-6-(D-ribitylamino)uracil butanedionetransferase (rxn03080): 6,7-dimethyl-8-(1-D-ribityl)lumazine + H(+) + phosphate + 2 H2O <=> 1-deoxy-L-glycero-tetrulose 4-phosphate + 4--1-D-Ribitylamino-5-aminouracil [cytoplasm]. EC 2.5.1.78
- Geranyl-diphosphate:isopentenyl-diphosphate geranyltrans-transferase (rxn01466): (2E)-geranyl diphosphate + isopentenyl diphosphate => diphosphate + (2E,6E)-farnesyl diphosphate [cytoplasm]. Genes: peg.1355. EC 2.5.1.10
- Farnesyl diphosphate:Isopentenyl diphosphate farnesyl cistransferase (rxn03843): (2E,6E)-farnesyl diphosphate + isopentenyl diphosphate => (2Z,6E,10E)-geranylgeranyl diphosphate + diphosphate [cytoplasm]. Genes: peg.1307. EC 2.5.1, 2.5.1.-
- 6,7-Dimethyl-8-(1-D-ribityl)lumazine:6,7-dimethyl-8-(1-D-ribityl)lumazine 2,3-butanediyltransferase (rxn00048): 2 6,7-dimethyl-8-(1-D-ribityl)lumazine + H(+) => 4--1-D-Ribitylamino-5-aminouracil + riboflavin [cytoplasm]. EC 2.5.1.9
- 1,4-dihydroxy-2-naphthoate octaprenyltransferase (rxn08333): all-trans-octaprenyl diphosphate + H(+) + 1,4-dihydroxy-2-naphthoate => diphosphate + CO2 + 2-demethylmenaquinol-8 [cytoplasm]. Genes: peg.1669. EC 2.5.1.74
- O3-acetyl-L-serine:hydrogen-sulfide 2-amino-2-carboxyethyltransferase (rxn00649): hydrogen sulfide + O-acetyl-L-serine => acetate + L-cysteine [cytoplasm]. Genes: peg.221. EC 2.5.1.47
- Phosphoenolpyruvate:D-erythrose-4-phosphate C-(1-carboxyvinyl)transferase (phosphate hydrolysing, 2-carboxy-2-oxoethyl-forming) (rxn01332): D-erythrose 4-phosphate + phosphoenolpyruvate + H2O => 7-phospho-2-dehydro-3-deoxy-D-arabino-heptonate + phosphate [cytoplasm]. Genes: peg.1592. EC 2.5.1.54
- GPPSYN-RXN (rxn01213): dimethylallyl diphosphate + isopentenyl diphosphate => (2E)-geranyl diphosphate + diphosphate [cytoplasm]. Genes: peg.1355. EC 2.5.1.10, 2.5.1.1, 2.5.1.29
